EMBL GEMs Dyella thiooxydans ATSB10: Energy Metabolism
Organism: Dyella thiooxydans ATSB10
5 reactions and 1 gene.
The model file names no subsystems; reactions are grouped by the subsystem or pathway that their identifiers have in BiGG, VMH, KEGG or MetaCyc, so a group may be only a fragment of its pathway.

- 2 Fe3+ [extracellular space] + Ubiquinol [cytosol] → 2 Fe2+ [extracellular space] + 2 H+ [extracellular space] + Ubiquinone [cytosol]. Quinon:iron(III) oxidoreductase, no gene assigned.
- 2 H2 + NADP+ + Ferredoxin (oxidized form 4:2) ⇌ 3 H+ + NADPH + Ferredoxin (reduced form 4:2) in the cytosol. Ferredoxin NADPH linked hydrogenase, no gene assigned.
- 4 H+ [cytosol] + 0.5 O2 [cytosol] + 2 Ferrocytochrome C [cytosol] → H2O [cytosol] + 2 H+ [periplasm] + 2 Ferricytochrome c [cytosol]. Cytochrome-c oxidase (2 protons translocated) periplasm (EC 1.9.3.1), no gene assigned.
- Ferrocytochrome c C42H53FeN8O6S2 + Ferricytochrome c ⇌ Ferricytochrome b + Ferrocytochrome C in the cytosol. Cytochrome b Cytochrome c electron transfer, encoded by WP_063671513.1.
- Menaquinol 8 [cytosol] + 2 Ferricytochrome b [cytosol] → Menaquinone 8 [cytosol] + 2 H+ [periplasm] + 2 Ferrocytochrome c C42H53FeN8O6S2 [cytosol]. Cytochrome b Menaquinone oxidoreductase, no gene assigned.